EMBL GEMs Marinobacter salarius R9SW1: Glyoxylate and dicarboxylate metabolism
Organism: Marinobacter salarius R9SW1
3 reactions and 2 genes.
The model file names no subsystems; reactions are grouped by the subsystem or pathway that their identifiers have in BiGG, VMH, KEGG or MetaCyc, so a group may be only a fragment of its pathway.

reaction | equation | compartment | EC | gene rule | PMID
GLYCTO1: Glycolate oxidase | Glycolate + O2 -> Glyoxylate + Hydrogen peroxide | cytosol | 1.1.3.15 | WP_041334917.1 | -
GLXO1: Glyoxylate oxidase | Glyoxylate + H2O + Nicotinamide adenine dinucleotide -> 2 H+ + Nicotinamide adenine dinucleotide - reduced + Oxalate | cytosol | - | WP_011784148.1 | -
SPT_syn: Serine-glyoxilate aminotransferase | Glyoxylate + L-Serine <-> Glycine + Hydroxypyruvate | cytosol | 2.6.1.45 | - | -